Fatty Acid Degradation in Caballeronia zhejiangensis OP 1
Subsystem of EMBL GEMs Caballeronia zhejiangensis OP 1, a genome-scale metabolic model of Caballeronia zhejiangensis OP 1. It holds 3 reactions and 8 genes.
The model file names no subsystems; reactions are grouped by the subsystem or pathway that their identifiers have in BiGG, VMH, KEGG or MetaCyc, so a group may be only a fragment of its pathway.

reaction | equation | compartment | EC | gene rule | PMID
ACOAD1: Acyl-CoA dehydrogenase (butanoyl-CoA) | Crotonoyl-CoA + H+ + NADH → Butanoyl-CoA + NAD+ | cytosol | 1.3.99.2 | LDZ23_RS32830 [WP_008345411_1] or LDZ23_RS29410 [WP_008346477_1] or LDZ23_RS26415 [WP_008346648_1] or WP_008346754.1 | -
ACOAD2: Acyl-CoA dehydrogenase (hexanoyl-CoA) | H+ + Trans-Hex-2-enoyl-CoA + NADH → Hexanoyl-CoA (n-C6:0CoA) + NAD+ | cytosol | 1.3.1.44 | LDZ23_RS32830 [WP_008345411_1] or LDZ23_RS29410 [WP_008346477_1] or WP_034473188.1 | -
FACOAL140: Fatty acid  CoA ligase  tetradecanoate | ATP + CoA + Tetradecanoate (n-C14:0) → AMP + Diphosphate + Tetradecanoyl-CoA (n-C14:0CoA) | cytosol | - | WP_008346037.1 or LDZ23_RS13790 [WP_008352482_1] or WP_014194519.1 | -